Bacteriochlorophyll biosynthesis in Pararhodospirillum oryzae

Class: Porphyrin-containing compound metabolism. Proteins placed by automatic annotation (unreviewed entries).

Member: magnesium chelatase (EC 6.6.1.1). Genes: ROR02_24780 (A0A512HA57), ROR02_24770 (A0A512HA69)
  protoporphyrin IX + Mg(2+) + ATP + H2O = Mg-protoporphyrin IX + ADP + phosphate + 3 H(+) [RHEA:13961]
Member: chlorophyllide a reductase (EC 1.3.7.15). Genes: ROR02_06940 (A0A512H544)
  bacteriochlorophyllide a + 2 oxidized [2Fe-2S]-[ferredoxin] + ADP + phosphate = 3-acetyl-3-devinylchlorophyllide a + 2 reduced [2Fe-2S]-[ferredoxin] + ATP + H2O + H(+) [RHEA:48944]
  3-deacetyl-3-vinylbacteriochlorophyllide a + 2 oxidized [2Fe-2S]-[ferredoxin] + ADP + phosphate = chlorophyllide a + 2 reduced [2Fe-2S]-[ferredoxin] + ATP + H2O + H(+) [RHEA:37051]
  3-deacetyl-3-(1-hydroxyethyl)bacteriochlorophyllide a + 2 oxidized [2Fe-2S]-[ferredoxin] + ADP + phosphate = 3-devinyl-3-(1-hydroxyethyl)chlorophyllide a + 2 reduced [2Fe-2S]-[ferredoxin] + ATP + H2O + H(+) [RHEA:48948]
Other members. Genes: bchY (ROR02_06950, A0A512H566)
